Protoporphyrin-IX biosynthesis in Pedobacter caeni

Class: Porphyrin-containing compound metabolism. Proteins placed by automatic annotation (unreviewed entries).

Sub-pathway: 5-aminolevulinate from L-glutamyl-tRNA(Glu)
Step 1 of 2: glutamyl-tRNA reductase (EC 1.2.1.70). Genes: hemA (SAMN04488522_102143, A0A1M4Z124)
  (S)-4-amino-5-oxopentanoate + tRNA(Glu) + NADP(+) = L-glutamyl-tRNA(Glu) + NADPH + H(+) [RHEA:12344]
Step 2 of 2: glutamate-1-semialdehyde 2,1-aminomutase (EC 5.4.3.8). Genes: hemL (SAMN04488522_102146, A0A1M4Z190)
  (S)-4-amino-5-oxopentanoate = 5-aminolevulinate [RHEA:14265]

Sub-pathway: coproporphyrinogen-III from 5-aminolevulinate
Step 1 of 4: porphobilinogen synthase (EC 4.2.1.24). Genes: SAMN04488522_102145 (A0A1M4Z0X0)
  2 5-aminolevulinate = porphobilinogen + 2 H2O + H(+) [RHEA:24064]
Step 4 of 4: uroporphyrinogen decarboxylase (EC 4.1.1.37). Genes: hemE (SAMN04488522_102150, A0A1M4Z1C2)
  uroporphyrinogen III + 4 H(+) = coproporphyrinogen III + 4 CO2 [RHEA:19865]

Sub-pathway: protoporphyrinogen-IX from coproporphyrinogen-III (AdoMet route)
Step 1 of 1: coproporphyrinogen dehydrogenase (EC 1.3.98.3). Genes: SAMN04488522_105256 (A0A1M5J9W7)
  coproporphyrinogen III + 2 S-adenosyl-L-methionine = protoporphyrinogen IX + 2 5'-deoxyadenosine + 2 L-methionine + 2 CO2 [RHEA:15425]

Sub-pathway: protoporphyrin-IX from protoporphyrinogen-IX
Step 1 of 1. Genes: SAMN04488522_102151 (A0A1M4Z272)
  protoporphyrinogen IX + 3 A = protoporphyrin IX + 3 AH2 [RHEA:62000]
